Isopentenyl diphosphate biosynthesis via DXP pathway in Leptospira ilyithenensis

Class: Isoprenoid biosynthesis. Proteins placed by automatic annotation (unreviewed entries).

Sub-pathway: isopentenyl diphosphate from 1-deoxy-D-xylulose 5-phosphate
Step 1 of 6: 1-deoxy-D-xylulose-5-phosphate reductoisomerase (EC 1.1.1.267). Genes: dxr (EHS11_18480, A0A4R9LLG9)
  2-C-methyl-D-erythritol 4-phosphate + NADP(+) = 1-deoxy-D-xylulose 5-phosphate + NADPH + H(+) [RHEA:13717]
Step 3 of 6: 4-(cytidine 5'-diphospho)-2-C-methyl-D-erythritol kinase (EC 2.7.1.148). Genes: ispE (EHS11_19235, A0A4R9LL58)
  4-CDP-2-C-methyl-D-erythritol + ATP = 4-CDP-2-C-methyl-D-erythritol 2-phosphate + ADP + H(+) [RHEA:18437]
Step 4 of 6: 2-C-methyl-D-erythritol 2,4-cyclodiphosphate synthase (EC 4.6.1.12). Genes: ispF (EHS11_19650, A0A4R9LIU0)
  4-CDP-2-C-methyl-D-erythritol 2-phosphate = 2-C-methyl-D-erythritol 2,4-cyclic diphosphate + CMP [RHEA:23864]
Step 5 of 6: (E)-4-hydroxy-3-methylbut-2-enyl-diphosphate synthase (flavodoxin) (EC 1.17.7.3); (E)-4-hydroxy-3-methylbut-2-enyl-diphosphate synthase (ferredoxin) (EC 1.17.7.1). Genes: ispG (EHS11_04885, A0A4R9LT51)
  (2E)-4-hydroxy-3-methylbut-2-enyl diphosphate + oxidized [flavodoxin] + H2O + 2 H(+) = 2-C-methyl-D-erythritol 2,4-cyclic diphosphate + reduced [flavodoxin] [RHEA:43604]
  (2E)-4-hydroxy-3-methylbut-2-enyl diphosphate + 2 oxidized [2Fe-2S]-[ferredoxin] + H2O = 2-C-methyl-D-erythritol 2,4-cyclic diphosphate + 2 reduced [2Fe-2S]-[ferredoxin] + H(+) [RHEA:26119]
Step 6 of 6: 4-hydroxy-3-methylbut-2-enyl diphosphate reductase (EC 1.17.7.4). Genes: ispH (EHS11_14790, A0A4V3JWT2)
  dimethylallyl diphosphate + 2 oxidized [2Fe-2S]-[ferredoxin] + H2O = (2E)-4-hydroxy-3-methylbut-2-enyl diphosphate + 2 reduced [2Fe-2S]-[ferredoxin] + 2 H(+) [RHEA:24825]
  isopentenyl diphosphate + 2 oxidized [2Fe-2S]-[ferredoxin] + H2O = (2E)-4-hydroxy-3-methylbut-2-enyl diphosphate + 2 reduced [2Fe-2S]-[ferredoxin] + 2 H(+) [RHEA:24488]
